# Oxidative phosphorylation - Bombilactobacillus bombi
KEGG pathway lbm00190
Organism: Bombilactobacillus bombi (Prokaryotes > Bacteria > Bacilli > Bombilactobacillus)
Projected from a reference pathway through KEGG orthologs, so not all of it need apply to this organism.
Only part of this genome's gene assignments is listed here.
Class: Metabolism > Energy metabolism

Genes:
- DS830_07570: cytochrome ubiquinol oxidase subunit I [K00425; EC 7.1.1.7]
- cydB (DS830_07565): cytochrome d ubiquinol oxidase subunit II [K00426; EC 7.1.1.7]
- DS830_04040: F0F1 ATP synthase subunit A [K02108]
- atpF (DS830_04030): F-type H+-transporting ATPase subunit b [K02109]
- DS830_04020: F0F1 ATP synthase subunit alpha [K02111; EC 7.1.2.2, 7.2.2.1]
- atpD (DS830_04010): F0F1 ATP synthase subunit beta [K02112; EC 7.1.2.2, 7.2.2.1]
- DS830_04005: F0F1 ATP synthase subunit epsilon [K02114]
- DS830_07530: NAD(P)/FAD-dependent oxidoreductase [K03885; EC 1.6.5.9]
- DS830_03325: manganese-dependent inorganic pyrophosphatase [K15986; EC 3.6.1.1]

Modules complete in this genome:
- F-type ATPase, prokaryotes and chloroplasts (M00157)
